A KEGG organism pathway
Organism: Venturia canescens (Eukaryotes > Animals > Insects > Hymenoptera)
Derived from the reference map by orthology, which does not show that the pathway is active here.

Reaction sequence 1
(1) L-Tyrosine <=> 3-(4-Hydroxyphenyl)pyruvate. L-Tyrosine + 2-Oxoglutarate <=> 3-(4-Hydroxyphenyl)pyruvate + L-Glutamate (R00734, EC 2.6.1.1, 2.6.1.5). Catalysed by tyrosine aminotransferase: Tat (122411100); aspartate aminotransferase, cytoplasmic: Got1 (122419235); aspartate aminotransferase, mitochondrial: Got2 (122411481).
(2) 3-(4-Hydroxyphenyl)pyruvate => Homogentisate. 3-(4-Hydroxyphenyl)pyruvate + Oxygen <=> Homogentisate + CO2 (R02521, EC 1.13.11.27). Catalysed by 4-hydroxyphenylpyruvate dioxygenase: Hpd (122414419).
(3) Homogentisate => 4-Maleylacetoacetate. Homogentisate + Oxygen <=> 4-Maleylacetoacetate (R02519, EC 1.13.11.5). Catalysed by homogentisate 1,2-dioxygenase: hgo (122410431).
(4) 4-Maleylacetoacetate <=> 4-Fumarylacetoacetate (R03181, EC 5.2.1.2). Catalysed by maleylacetoacetate isomerase: 122409448.
(5) 4-Fumarylacetoacetate => Acetoacetate + Fumarate. Acetoacetate + Fumarate <=> 4-Fumarylacetoacetate + H2O (R01364, EC 3.7.1.2). Catalysed by fumarylacetoacetase: Faa (122417927).

Reaction sequence 2 (genes listed for only part of it)
(1) L-Tyrosine => 3,4-Dihydroxy-L-phenylalanine. Tetrahydrobiopterin + L-Tyrosine + Oxygen <=> 3,4-Dihydroxy-L-phenylalanine + Dihydrobiopterin + H2O (R01815, EC 1.14.16.2). Catalysed by tyrosine 3-monooxygenase: ple (122417100).
(2) 3,4-Dihydroxy-L-phenylalanine => Dopamine. 3,4-Dihydroxy-L-phenylalanine <=> Dopamine + CO2 (R02080, EC 4.1.1.28). Catalysed by aromatic-L-amino-acid/L-tryptophan decarboxylase: Ddc (122411631).
(3) Dopamine => L-Noradrenaline. Dopamine + 2 Ascorbate + Oxygen <=> L-Noradrenaline + 2 Monodehydroascorbate + H2O (R02535, EC 1.14.17.1). Catalysed by dopamine beta-monooxygenase: Tbh (122410233).
(4) L-Noradrenaline => L-Adrenaline. Reaction R02533. No gene is listed for this step.

Further reactions
3,4-Dihydroxy-L-phenylalanine => 3,4-Dihydroxyphenylacetaldehyde. 3,4-Dihydroxy-L-phenylalanine + Oxygen + H2O <=> 3,4-Dihydroxyphenylacetaldehyde + CO2 + Ammonia + Hydrogen peroxide (R11916, EC 4.1.1.107). Catalysed by 3,4-dihydroxyphenylacetaldehyde synthase: 122411083.
3,4-Dihydroxyphenylacetaldehyde => 3,4-Dihydroxyphenylacetate. 3,4-Dihydroxyphenylacetaldehyde + NAD+ + H2O <=> 3,4-Dihydroxyphenylacetate + NADH + H+ (R03300, EC 1.2.1.5). Catalysed by aldehyde dehydrogenase (NAD(P)+): Aldh-III (122412436).
3,4-Dihydroxyphenylacetaldehyde => 3,4-Dihydroxyphenylacetate. 3,4-Dihydroxyphenylacetaldehyde + NADP+ + H2O <=> 3,4-Dihydroxyphenylacetate + NADPH + H+ (R03302, EC 1.2.1.5). Catalysed by aldehyde dehydrogenase (NAD(P)+): Aldh-III.
L-Tyrosine => Tyramine. L-Tyrosine <=> Tyramine + CO2 (R00736, EC 4.1.1.28). Catalysed by aromatic-L-amino-acid/L-tryptophan decarboxylase: Ddc.
Tyramine => 4-Hydroxyphenylacetaldehyde. Tyramine + H2O + Oxygen <=> 4-Hydroxyphenylacetaldehyde + Ammonia + Hydrogen peroxide (R02382, EC 1.4.3.4). Catalysed by monoamine oxidase: shps (122418405).
4-Hydroxyphenylacetaldehyde <=> 4-Hydroxyphenylacetate. 4-Hydroxyphenylacetaldehyde + NAD+ + H2O <=> 4-Hydroxyphenylacetate + NADH + H+ (R02695, EC 1.2.1.5). Catalysed by aldehyde dehydrogenase (NAD(P)+): Aldh-III.
4-Hydroxyphenylacetaldehyde <=> 4-Hydroxyphenylacetate. 4-Hydroxyphenylacetaldehyde + NADP+ + H2O <=> 4-Hydroxyphenylacetate + NADPH + H+ (R02697, EC 1.2.1.5). Catalysed by aldehyde dehydrogenase (NAD(P)+): Aldh-III.
Dopamine => 3,4-Dihydroxyphenylacetaldehyde. Dopamine + H2O + Oxygen <=> 3,4-Dihydroxyphenylacetaldehyde + Ammonia + Hydrogen peroxide (R04300, EC 1.4.3.4). Catalysed by monoamine oxidase: shps.
3-Methoxytyramine => 3-Methoxy-4-hydroxyphenylacetaldehyde. 3-Methoxytyramine + H2O + Oxygen <=> 3-Methoxy-4-hydroxyphenylacetaldehyde + Hydrogen peroxide + Ammonia (R04890, EC 1.4.3.4). Catalysed by monoamine oxidase: shps.
3-Methoxy-4-hydroxyphenylacetaldehyde => Homovanillate. 3-Methoxy-4-hydroxyphenylacetaldehyde + NAD+ + H2O <=> Homovanillate + NADH + H+ (R04888, EC 1.2.1.5). Catalysed by aldehyde dehydrogenase (NAD(P)+): Aldh-III.
3-Methoxy-4-hydroxyphenylacetaldehyde => Homovanillate. 3-Methoxy-4-hydroxyphenylacetaldehyde + NADP+ + H2O <=> Homovanillate + NADPH + H+ (R04889, EC 1.2.1.5). Catalysed by aldehyde dehydrogenase (NAD(P)+): Aldh-III.
L-Noradrenaline => 3,4-Dihydroxymandelaldehyde. L-Noradrenaline + H2O + Oxygen <=> 3,4-Dihydroxymandelaldehyde + Ammonia + Hydrogen peroxide (R02532, EC 1.4.3.4). Catalysed by monoamine oxidase: shps.
3,4-Dihydroxymandelaldehyde <=> 3,4-Dihydroxymandelate. 3,4-Dihydroxymandelaldehyde + NAD+ + H2O <=> 3,4-Dihydroxymandelate + NADH + H+ (R04882, EC 1.2.1.5). Catalysed by aldehyde dehydrogenase (NAD(P)+): Aldh-III.
3,4-Dihydroxymandelaldehyde <=> 3,4-Dihydroxymandelate. 3,4-Dihydroxymandelaldehyde + NADP+ + H2O <=> 3,4-Dihydroxymandelate + NADPH + H+ (R04883, EC 1.2.1.5). Catalysed by aldehyde dehydrogenase (NAD(P)+): Aldh-III.
L-Normetanephrine => 3-Methoxy-4-hydroxyphenylglycolaldehyde. L-Normetanephrine + H2O + Oxygen <=> 3-Methoxy-4-hydroxyphenylglycolaldehyde + Ammonia + Hydrogen peroxide (R04893, EC 1.4.3.4). Catalysed by monoamine oxidase: shps.
3-Methoxy-4-hydroxyphenylglycolaldehyde => 3-Methoxy-4-hydroxymandelate. 3-Methoxy-4-hydroxyphenylglycolaldehyde + NAD+ + H2O <=> 3-Methoxy-4-hydroxymandelate + NADH + H+ (R04891, EC 1.2.1.5). Catalysed by aldehyde dehydrogenase (NAD(P)+): Aldh-III.
3-Methoxy-4-hydroxyphenylglycolaldehyde => 3-Methoxy-4-hydroxymandelate. 3-Methoxy-4-hydroxyphenylglycolaldehyde + NADP+ + H2O <=> 3-Methoxy-4-hydroxymandelate + NADPH + H+ (R04892, EC 1.2.1.5). Catalysed by aldehyde dehydrogenase (NAD(P)+): Aldh-III.
L-Adrenaline => 3,4-Dihydroxymandelaldehyde. L-Adrenaline + H2O + Oxygen <=> 3,4-Dihydroxymandelaldehyde + Methylamine + Hydrogen peroxide (R02919, EC 1.4.3.4). Catalysed by monoamine oxidase: shps.
L-Metanephrine => 3-Methoxy-4-hydroxyphenylglycolaldehyde. L-Metanephrine + H2O + Oxygen <=> 3-Methoxy-4-hydroxyphenylglycolaldehyde + Hydrogen peroxide + Methylamine (R04894, EC 1.4.3.4). Catalysed by monoamine oxidase: shps.
3,4-Dihydroxyphenylethyleneglycol <=> 3,4-Dihydroxymandelaldehyde. 3,4-Dihydroxyphenylethyleneglycol + NAD+ <=> 3,4-Dihydroxymandelaldehyde + NADH + H+ (R04880, EC 1.1.1.1). Catalysed by S-(hydroxymethyl)glutathione dehydrogenase / alcohol dehydrogenase: Fdh (122409874).

Other genes on the map
Tdc2 (122408678): aromatic-L-amino-acid decarboxylase-like isoform X1 [K22329; EC 4.1.1.25]
122408679: tyrosine decarboxylase-like [K22329; EC 4.1.1.25]

The pathway described above: Tyrosine metabolism - Venturia canescens
KEGG pathway vcan00350
Class: Metabolism > Amino acid metabolism

Modules complete in this genome
Tyrosine degradation, tyrosine => homogentisate (M00044)
